A KEGG organism pathway
Organism: Vulpes lagopus (Arctic fox) (Eukaryotes > Animals > Mammals > Carnivora)
Genes are placed on KEGG's reference pathway by orthology. The organism may not use every step.

Reaction sequence 1:
(1) D-Glucose 1-phosphate => UDP-glucose. UTP + D-Glucose 1-phosphate <=> Diphosphate + UDP-glucose (R00289, EC 2.7.7.9). Catalysed by UTP--glucose-1-phosphate uridylyltransferase: UGP2 (121491198).
(2) UDP-glucose => UDP-glucuronate. UDP-glucose + H2O + 2 NAD+ <=> UDP-glucuronate + 2 NADH + 2 H+ (R00286, EC 1.1.1.22). Catalysed by UDPglucose 6-dehydrogenase: UGDH (121489840).
(3) UDP-glucuronate <=> beta-D-Glucuronoside. UDP-glucuronate + ROH <=> UDP + beta-D-Glucuronoside (R01383, EC 2.4.1.17). Catalysed by glucuronosyltransferase: 121473053, 121473054, 121473055, UGT2A1 (121474084), 121496936, 121496937, 121496938, 121496939, 121497065, 121497067.
(4) beta-D-Glucuronoside => D-Glucuronate. H2O + beta-D-Glucuronoside <=> D-Glucuronate + Alcohol (R01478, EC 3.2.1.31). Catalysed by beta-glucuronidase: GUSB (121486424); klotho: KL (121497704).
(5) D-Glucuronate <=> L-Gulonate. L-Gulonate + NADP+ <=> D-Glucuronate + NADPH + H+ (R01481, EC 1.1.1.2). Catalysed by alcohol dehydrogenase (NADP+): 121475601, AKR1A1 (121481539).
(6) L-Gulonate <=> L-Gulono-1,4-lactone. L-Gulono-1,4-lactone + H2O <=> L-Gulonate (R02933, EC 3.1.1.17). Catalysed by gluconolactonase: RGN (121483139).
(7) L-Gulono-1,4-lactone => Ascorbate. L-Gulono-1,4-lactone + Oxygen <=> L-xylo-Hexulonolactone + Hydrogen peroxide (R03184, EC 1.1.3.8). Catalysed by L-gulonolactone oxidase: 121498164. Then: Ascorbate <=> L-xylo-Hexulonolactone (R00647). Non-enzymatic. Alternatively: L-Gulono-1,4-lactone + Oxygen <=> Ascorbate + Hydrogen peroxide (R10053, EC 1.1.3.8). Catalysed by L-gulonolactone oxidase: 121498164.

Further reactions:
* myo-Inositol => D-Glucuronate. myo-Inositol + Oxygen <=> D-Glucuronate + H2O (R01184, EC 1.13.99.1). Catalysed by inositol oxygenase: MIOX (121491999).
* L-Galactose => L-Galactono-1,4-lactone. L-Galactose + NAD+ <=> L-Galactono-1,4-lactone + NADH + H+ (R07675, EC 1.1.1.122). Catalysed by D-threo-aldose 1-dehydrogenase: HSD17B14 (121484341).
* UDP-glucuronate => D-Glucuronate. UDP-glucuronate + H2O <=> UDP + D-Glucuronate (R08615, EC 2.4.1.17). Catalysed by glucuronosyltransferase: 121473053, 121473054, 121473055, UGT2A1, 121496936, 121496937, 121496938, 121496939, 121497065, 121497067.
* D-Glucuronolactone <=> D-Glucarate. D-Glucuronolactone + NAD+ + 2 H2O <=> D-Glucarate + NADH + H+ (R02957, EC 1.2.1.3). Catalysed by aldehyde dehydrogenase (NAD+): ALDH2 (121475533), 121482369, ALDH16A1 (121484865), ALDH1B1 (121495509), ALDH3A2 (121499491); aldehyde dehydrogenase family 9 member A1: ALDH9A1 (121471727); aldehyde dehydrogenase family 7 member A1: ALDH7A1 (121494986).
* 2,5-Dioxopentanoate <=> 2-Oxoglutarate. 2,5-Dioxopentanoate + NADP+ + H2O <=> 2-Oxoglutarate + NADPH + H+ (R00264, EC 1.2.1.3). Catalysed by aldehyde dehydrogenase (NAD+): ALDH2, 121482369, ALDH16A1, ALDH1B1, ALDH3A2.

Name of this pathway: Ascorbate and aldarate metabolism - Vulpes lagopus (Arctic fox)
KEGG pathway vlg00053
Class: Metabolism > Carbohydrate metabolism

Modules complete in this genome:
* Ascorbate biosynthesis, animals, glucose-1P => ascorbate (M00129)
